A KEGG organism pathway
Organism: Cryptomeria japonica (Japanese cedar) (Eukaryotes > Plants > other Seed plants > Cypress family)
Projected from a reference pathway through KEGG orthologs, so not all of it need apply to this organism.

Reaction sequence 1
1. Violaxanthin => Antheraxanthin. Violaxanthin + Ascorbate <=> Antheraxanthin + Dehydroascorbate + H2O (R07178, EC 1.23.5.1). Catalysed by violaxanthin de-epoxidase: 131035888.
2. Antheraxanthin => Zeaxanthin. Antheraxanthin + Ascorbate <=> Zeaxanthin + Dehydroascorbate + H2O (R07179, EC 1.23.5.1). Catalysed by violaxanthin de-epoxidase: 131035888.
3. Zeaxanthin => Antheraxanthin. Zeaxanthin + 2 Reduced ferredoxin + 2 H+ + Oxygen <=> Antheraxanthin + 2 Oxidized ferredoxin + H2O (R06946, EC 1.14.15.21). Catalysed by zeaxanthin epoxidase: 131030607.
4. Antheraxanthin => Violaxanthin. Antheraxanthin + 2 Reduced ferredoxin + 2 H+ + Oxygen <=> Violaxanthin + 2 Oxidized ferredoxin + H2O (R06947, EC 1.14.15.21). Catalysed by zeaxanthin epoxidase: 131030607.

Reaction sequence 2 (genes listed for only part of it)
1. Lycopene => gamma-Carotene. Reaction R05341. No gene is listed for this step.
2. gamma-Carotene => beta-Carotene. Reaction R03824. No gene is listed for this step.
3. beta-Carotene => beta-Cryptoxanthin. beta-Carotene + 2 Reduced ferredoxin + H+ + Oxygen <=> beta-Cryptoxanthin + 2 Oxidized ferredoxin + H2O (R07558, EC 1.14.-.-). Catalysed by beta-ring hydroxylase: 131048839.
4. beta-Cryptoxanthin => Zeaxanthin. beta-Cryptoxanthin + 2 Reduced ferredoxin + H+ + Oxygen <=> Zeaxanthin + 2 Oxidized ferredoxin + H2O (R07559, EC 1.14.-.-). Catalysed by beta-ring hydroxylase: 131048839.

Reaction sequence 3 (genes listed for only part of it)
1. Geranylgeranyl diphosphate => Prephytoene diphosphate. Reaction R02065. No gene is listed for this step.
2. Prephytoene diphosphate => 15-cis-Phytoene. Reaction R04218. No gene is listed for this step.
3. 15-cis-Phytoene => 15,9'-dicis-Phytofluene. 15-cis-Phytoene + Plastoquinone <=> 15,9'-dicis-Phytofluene + Plastoquinol (R09653, EC 1.3.5.5). Catalysed by 15-cis-phytoene desaturase: 131033854.
4. 15,9'-dicis-Phytofluene => 9,15,9'-tricis-zeta-Carotene. 15,9'-dicis-Phytofluene + Plastoquinone <=> 9,15,9'-tricis-zeta-Carotene + Plastoquinol (R09654, EC 1.3.5.5). Catalysed by 15-cis-phytoene desaturase: 131033854.
5. 9,15,9'-tricis-zeta-Carotene <=> 9,9'-dicis-zeta-Carotene (R09655, EC 5.2.1.12). Catalysed by zeta-carotene isomerase: 131075870.
6. 9,9'-dicis-zeta-Carotene => 7,9,9'-tricis-Neurosporene. 9,9'-dicis-zeta-Carotene + Quinone <=> 7,9,9'-tricis-Neurosporene + Hydroquinone (R09656, EC 1.3.5.6). Catalysed by zeta-carotene desaturase: 131036090.
7. 7,9,9'-tricis-Neurosporene => 7,9,7',9'-tetracis-Lycopene. 7,9,9'-tricis-Neurosporene + Quinone <=> 7,9,7',9'-tetracis-Lycopene + Hydroquinone (R09658, EC 1.3.5.6). Catalysed by zeta-carotene desaturase: 131036090.
8. 7,9,7',9'-tetracis-Lycopene <=> Lycopene (R07512, EC 5.2.1.13). Catalysed by prolycopene isomerase: 131068049.
9. From the product of step 2: 15-cis-Phytoene => all-trans-Phytofluene. Reaction R09692. No gene is listed for this step.
10. all-trans-Phytofluene => all-trans-zeta-Carotene. all-trans-Phytofluene + Acceptor <=> all-trans-zeta-Carotene + Reduced acceptor (R04787, EC 1.3.5.5). Catalysed by 15-cis-phytoene desaturase: 131033854.
11. all-trans-zeta-Carotene => all-trans-Neurosporene. all-trans-zeta-Carotene + Reduced acceptor + Oxygen <=> all-trans-Neurosporene + 2 H2O + Acceptor (R04798, EC 1.3.5.6). Catalysed by zeta-carotene desaturase: 131036090.
12. all-trans-Neurosporene => Lycopene. all-trans-Neurosporene + Reduced acceptor + Oxygen <=> Lycopene + Acceptor + 2 H2O (R04800, EC 1.3.5.6). Catalysed by zeta-carotene desaturase: 131036090.

Reaction sequence 4 (genes listed for only part of it)
1. Lycopene <=> delta-Carotene (R06963, EC 5.5.1.18). Catalysed by lycopene epsilon-cyclase: 131050901.
2. delta-Carotene => alpha-Carotene. Reaction R06962. No gene is listed for this step.
3. alpha-Carotene => Zeinoxanthin. alpha-Carotene + 2 Reduced ferredoxin + H+ + Oxygen <=> Zeinoxanthin + 2 Oxidized ferredoxin + H2O (R07530, EC 1.14.-.-). Catalysed by beta-ring hydroxylase: 131048839.
4. Zeinoxanthin => Lutein. Zeinoxanthin + [Reduced NADPH---hemoprotein reductase] + Oxygen <=> Lutein + [Oxidized NADPH---hemoprotein reductase] + H2O (R07531, EC 1.14.14.158). Catalysed by carotenoid epsilon hydroxylase: 131043582.

Further reactions
* 9'-cis-Neoxanthin => Xanthoxin. 9'-cis-Neoxanthin + Oxygen <=> Xanthoxin + C25-Allenic-apo-aldehyde (R06952, EC 1.13.11.51). Catalysed by 9-cis-epoxycarotenoid dioxygenase: 131037371.
* 9-cis-Violaxanthin => Xanthoxin. 9-cis-Violaxanthin + Oxygen <=> Xanthoxin + C25-Epoxy-apo-aldehyde (R06953, EC 1.13.11.51). Catalysed by 9-cis-epoxycarotenoid dioxygenase: 131037371.
* 15-cis-Phytoene => all-trans-Phytofluene. all-trans-Phytoene + Acceptor <=> all-trans-Phytofluene + Reduced acceptor (R04786, EC 1.3.5.5). Catalysed by 15-cis-phytoene desaturase: 131033854.
* delta-Carotene <=> epsilon-Carotene (R07840, EC 5.5.1.18). Catalysed by lycopene epsilon-cyclase: 131050901.
* alpha-Carotene => alpha-Cryptoxanthin. alpha-Carotene + [Reduced NADPH---hemoprotein reductase] + Oxygen <=> alpha-Cryptoxanthin + [Oxidized NADPH---hemoprotein reductase] + H2O (R07850, EC 1.14.14.158). Catalysed by carotenoid epsilon hydroxylase: 131043582.
* beta-Carotene <=> 9-cis-beta-Carotene (R10282, EC 5.2.1.14). Catalysed by beta-carotene isomerase: 131043450.
* 9-cis-beta-Carotene => 9-cis-10'-Apo-beta-carotenal. 9-cis-beta-Carotene + Oxygen <=> 9-cis-10'-Apo-beta-carotenal + beta-Ionone (R10557, EC 1.13.11.68). Catalysed by 9-cis-beta-carotene 9',10'-cleaving dioxygenase: 131079871.
* Carlactone <=> (11R)-Carlactonoic acid (R13560). Catalysed by carlactone C-19 oxidase: 131060914, 131875796.

Name of this pathway: Carotenoid biosynthesis - Cryptomeria japonica (Japanese cedar)
KEGG pathway cjf00906
Class: Metabolism > Metabolism of terpenoids and polyketides

Modules complete in this genome
* Xanthophyll cycle (M01046)
* Zeaxanthin biosynthesis, lycopene => beta-carotene => zeaxanthin (M01045)
